Cell wall organisation > pectin > modification and degradation > pectin acetylation > pectin acetylesterase (PAE)
Beta vulgaris subsp. vulgaris, MapMan bin assignment (MapMan store resource 534)

Identifier: 21.3.5.4.3
Parent bin: Cell wall organisation > pectin > modification and degradation > pectin acetylation

Genes assigned to this bin (6):
- bv3_055260_mdpj
- bv3_070520_rrgt
- bv4_079230_nedr
- bv5_098360_owsf
- bv5_108510_yagc
- bv5_126790_yejk
